Amino acid metabolism > degradation
Quercus lobata, MapMan bin assignment (PLAZA 5.0)

Identifier: 4.2
Parent bin: Amino acid metabolism
Child terms with annotated genes: Amino acid metabolism > degradation > arginine (6); Amino acid metabolism > degradation > gamma-aminobutyrate (GABA) (6); Amino acid metabolism > degradation > proline (4); Amino acid metabolism > degradation > lysine (7); Amino acid metabolism > degradation > threonine (4); Amino acid metabolism > degradation > cysteine (6); Amino acid metabolism > degradation > branched-chain amino acid (34); Amino acid metabolism > degradation > aromatic amino acid (26); Amino acid metabolism > degradation > methionine (1)

Amino acid metabolism > degradation > arginine (6):
- LOC115957797 (arginase 1, mitochondrial)
- LOC115992955 (urease accessory protein G-like)
- LOC115992956 (urease accessory protein G)
- URE (urease)
- URED (urease accessory protein D)
- UREF (urease accessory protein F)

Amino acid metabolism > degradation > gamma-aminobutyrate (GABA) (6):
QL04p094021, QL01p050930, LOC115988315, QL04p061858, QL04p061990, LOC115988359

Amino acid metabolism > degradation > proline (4):
- LOC115992842 (proline dehydrogenase 2, mitochondrial-like)
- QL10p015763
- LOC115975860 (proline dehydrogenase 2, mitochondrial-like)
- LOC115975864 (proline dehydrogenase 2, mitochondrial-like)

Amino acid metabolism > degradation > lysine (7):
- LOC115969174 (lysine-ketoglutarate reductase/saccharopine dehydrogenase bifunctional enzyme)
- LOC115982896 (plant/protein)
- QL06p034836
- QL06p034856
- QL10p007416
- QL10p007431
- QL11p001049

Amino acid metabolism > degradation > threonine (4):
LOC115980137, QL12p003076, THA1, OMR1

Amino acid metabolism > degradation > cysteine (6):
GLY3, LCD, LOC115981667, QL04p088520, QL04p088965, QL11p056808

Amino acid metabolism > degradation > branched-chain amino acid (34):
IVD, QL11p025893, LOC115988008, LOC115981211, ETFBETA, LOC115960822, LOC115993700, QL07p011720, LOC115986596, QL12p009265, LOC115994140, QL11p027873, ALDH6B2, QL05p062602, LOC115978199, MTLPD1, LOC115968947, BCE2, LOC115969638, MCCA, QL12p009692, ETFALPHA, LOC115986561, QL11p035444, QL10p050722,
QL04p024303, LOC115974847, QL02p001975, BCAT3, LOC115963511, QL02p002019, MCCB, LOC115973061, LOC115983273

Amino acid metabolism > degradation > aromatic amino acid (26):
LOC115955637, LOC115989354, LOC115958534, LOC115992963, LOC115954326, LOC115991838, QL05p087142, LOC115992571, HGO, TAT7, LOC115973365, LOC115968103, LOC115977692, QL08p036626, LOC115989056, LOC115953605, LOC115992366, QL09p042078, QL02p059702, LOC115954699, LOC115992179, LOC115991676, QL05p054444, QL02p104178, LOC115988756,
LOC115977690

Amino acid metabolism > degradation > methionine (1):
- MGL (methionine gamma-lyase)
